7,8-dihydroneopterin triphosphate biosynthesis in Psychrobacillus lasiicapitis

Class: Cofactor biosynthesis. Proteins placed by automatic annotation (unreviewed entries).

Sub-pathway: 7,8-dihydroneopterin triphosphate from GTP
Step 1 of 1: GTP cyclohydrolase I (EC 3.5.4.16). Genes: folE (FG382_02140, A0A544THN6)
  GTP + H2O = 7,8-dihydroneopterin 3'-triphosphate + formate + H(+) [RHEA:17473]
